5-phospho-alpha-D-ribose 1-diphosphate biosynthesis in Actinoallomurus bryophytorum

Class: Metabolic intermediate biosynthesis. Proteins placed by automatic annotation (unreviewed entries).

Sub-pathway: 5-phospho-alpha-D-ribose 1-diphosphate from D-ribose 5-phosphate (route I)
Step 1 of 1: ribose-phosphate diphosphokinase (EC 2.7.6.1). Genes: prs (FB559_1396, A0A543CFK6)
  D-ribose 5-phosphate + ATP = 5-phospho-alpha-D-ribose 1-diphosphate + AMP + H(+) [RHEA:15609]
